Clusters of the STRING functional association network
Organism: Daphnia magna
Each line gives the genes, then the name.

APZ42_019818, inx-4, APZ42_021698, APZ42_033132, APZ42_030256, APZ42_030022, APZ42_015557, APZ42_015150, APZ42_015196, EOG090X0I2F, inx-7, APZ42_013264, APZ42_011907, APZ42_032065, APZ42_030446, APZ42_026050, inx-11, APZ42_024169, APZ42_021374, APZ42_018004, APZ42_016926, APZ42_016308 -> Mixed, incl. Otopetrin, and Gap junction
APZ42_019818, inx-4, APZ42_033132, APZ42_030022, APZ42_015557, APZ42_015150, APZ42_015196, EOG090X0I2F, inx-7, APZ42_013264, APZ42_011907, APZ42_032065, APZ42_030446, APZ42_026050, inx-11, APZ42_024169, APZ42_016308 -> Mixed, incl. Otopetrin, and Gap junction
inx-4, APZ42_033132, APZ42_015150, APZ42_015196, inx-7, APZ42_013264, APZ42_030446, APZ42_026050, inx-11, APZ42_024169, APZ42_016308 -> Mixed, incl. Otopetrin, and Gap junction
APZ42_015150, APZ42_015196, inx-7, APZ42_030446, APZ42_016308 -> Otopetrin, and PMP-22/EMP/MP20/Claudin superfamily
APZ42_014772, APZ42_019855, APZ42_019739, APZ42_030959, APZ42_023528 -> Cul2-RING ubiquitin ligase complex, and Amoebiasis
APZ42_019769, APZ42_018806, APZ42_011509, APZ42_011523, APZ42_018791, APZ42_015194, APZ42_014850, APZ42_031879, APZ42_029094, APZ42_024866, APZ42_022080, APZ42_021421 -> Mixed, incl. Cellulose/chitin-binding protein, N-terminal, and P53-induced protein
APZ42_011509, APZ42_011523, APZ42_018791, APZ42_014850, APZ42_024866, APZ42_022080 -> Cellulose/chitin-binding protein, N-terminal, and Chitin-binding domain type 2
APZ42_027247, APZ42_020417, APZ42_026918, APZ42_026441, APZ42_026245, APZ42_019515 -> Mixed, incl. Postsynaptic cytoskeleton organization, and Adenylate cyclase-associated CAP, C-terminal superfamily
APZ42_020297, APZ42_020404, APZ42_012090, APZ42_014989, APZ42_034126, APZ42_025753, APZ42_013673, APZ42_013693, APZ42_016802, APZ42_014987, APZ42_031293, APZ42_031534, APZ42_030615, APZ42_014412, APZ42_023094, APZ42_027897, APZ42_002885, APZ42_003083, APZ42_015933, APZ42_015989, APZ42_016050, APZ42_014994, APZ42_013147, APZ42_013131, APZ42_012394, APZ42_011614, APZ42_010850, APZ42_004512, APZ42_001817, APZ42_001701, APZ42_034371, APZ42_034413, APZ42_032461, APZ42_032505, APZ42_031468, APZ42_030850, APZ42_030482, APZ42_030385, APZ42_028941, APZ42_028675, APZ42_024581, APZ42_024022, APZ42_024115, APZ42_024105, APZ42_024159, APZ42_022296, APZ42_022110, APZ42_021477, APZ42_020570, APZ42_019831, APZ42_018078, APZ42_016798, APZ42_016564, APZ42_016562, APZ42_016260, wg -> Wnt signaling pathway, and LDLR class B repeat
APZ42_020297, APZ42_020404, APZ42_012090, APZ42_014989, APZ42_025753, APZ42_013673, APZ42_013693, APZ42_016802, APZ42_014987, APZ42_014412, APZ42_023094, APZ42_027897, APZ42_002885, APZ42_015933, APZ42_016050, APZ42_014994, APZ42_013147, APZ42_012394, APZ42_011614, APZ42_004512, APZ42_001701, APZ42_034413, APZ42_032461, APZ42_031468, APZ42_030850, APZ42_030482, APZ42_024581, APZ42_024022, APZ42_024159, APZ42_022296, APZ42_022110, APZ42_021477, APZ42_020570, APZ42_019831, APZ42_016564, APZ42_016562, APZ42_016260, wg -> Wnt signaling pathway, and Wnt-protein binding
APZ42_020297, APZ42_020404, APZ42_012090, APZ42_014989, APZ42_025753, APZ42_013673, APZ42_016802, APZ42_014987, APZ42_014412, APZ42_023094, APZ42_027897, APZ42_002885, APZ42_015933, APZ42_012394, APZ42_011614, APZ42_004512, APZ42_001701, APZ42_034413, APZ42_030850, APZ42_024581, APZ42_024159, APZ42_022110, APZ42_021477, APZ42_020570, APZ42_016564, APZ42_016562 -> Wnt signaling pathway, and Wnt-protein binding
APZ42_020297, APZ42_020404, APZ42_012090, APZ42_014989, APZ42_025753, APZ42_013673, APZ42_016802, APZ42_014987, APZ42_014412, APZ42_023094, APZ42_012394, APZ42_011614, APZ42_004512, APZ42_034413, APZ42_024159, APZ42_022110, APZ42_021477, APZ42_020570, APZ42_016564, APZ42_016562 -> Canonical Wnt signaling pathway, and Release of Hh-Np from the secreting cell
APZ42_020404, APZ42_012090, APZ42_014989, APZ42_025753, APZ42_013673, APZ42_016802, APZ42_011614, APZ42_034413, APZ42_024159, APZ42_022110, APZ42_021477, APZ42_020570, APZ42_016564 -> Canonical Wnt signaling pathway, and Kringle
APZ42_014989, APZ42_025753, APZ42_013673, APZ42_016802, APZ42_034413, APZ42_024159 -> Wnt receptor activity, and Wnt protein, conserved site
APZ42_020297, APZ42_014987, APZ42_023094, APZ42_012394, APZ42_004512 -> Release of Hh-Np from the secreting cell, and Found in Wnt-1
APZ42_013693, APZ42_016050, APZ42_014994, APZ42_013147, APZ42_032461, APZ42_031468, APZ42_030482, APZ42_024022, APZ42_022296, APZ42_019831, APZ42_016260, wg -> Mixed, incl. Wnt signaling pathway, and SEA domain superfamily
APZ42_034126, APZ42_031293, APZ42_031534, APZ42_003083, APZ42_015989, APZ42_013131, APZ42_010850, APZ42_001817, APZ42_034371, APZ42_028941, APZ42_028675, APZ42_024115, APZ42_024105, APZ42_018078 -> LDLR class B repeat, and EMI domain
APZ42_031534, APZ42_001817, APZ42_034371, APZ42_028675, APZ42_024105, APZ42_018078 -> LDLR class B repeat, and EMI domain
APZ42_034126, APZ42_031293, APZ42_015989, APZ42_010850, APZ42_028941 -> Lipoprotein particle receptor activity, and Negative regulation of antibacterial peptide production
APZ42_017480, APZ42_016046, APZ42_027343, APZ42_014538, APZ42_018812, APZ42_025310 -> Mixed, incl. Integral membrane protein DGCR2/IDD, and Reelin
APZ42_027031, APZ42_007869, APZ42_030366, APZ42_030033, APZ42_019844 -> Nutrient reservoir activity
APZ42_014843, APZ42_012230, APZ42_018669, APZ42_033654, APZ42_017133, APZ42_020574, APZ42_034450, APZ42_011832, APZ42_019770, APZ42_021330, APZ42_004451, APZ42_001738, APZ42_028438, APZ42_028402, APZ42_027787, APZ42_026715, APZ42_012228, APZ42_011188, APZ42_011481, APZ42_009531, APZ42_008715, APZ42_002929, APZ42_002653, APZ42_034586, APZ42_034036, APZ42_033013, APZ42_031847, APZ42_028862, APZ42_028625, APZ42_026978, APZ42_026971, APZ42_026714, APZ42_025445, APZ42_025279, APZ42_021655, APZ42_021329, APZ42_019809, APZ42_019860, APZ42_017519, APZ42_017651, APZ42_016584, APZ42_016583, APZ42_016271, APZ42_016244 -> Mixed, incl. Protein translocase subunit SecA, and Glycoside hydrolase/deacetylase, beta/alpha-barrel
APZ42_014843, APZ42_012230, APZ42_017133, APZ42_020574, APZ42_011832, APZ42_019770, APZ42_021330, APZ42_004451, APZ42_001738, APZ42_028438, APZ42_028402, APZ42_027787, APZ42_026715, APZ42_012228, APZ42_011188, APZ42_009531, APZ42_008715, APZ42_002929, APZ42_002653, APZ42_034586, APZ42_034036, APZ42_033013, APZ42_031847, APZ42_028625, APZ42_026978, APZ42_026971, APZ42_026714, APZ42_025445, APZ42_021655, APZ42_017519, APZ42_017651, APZ42_016584, APZ42_016583, APZ42_016271, APZ42_016244 -> Protein translocase subunit SecA, and Glycoside hydrolase/deacetylase, beta/alpha-barrel
APZ42_014843, APZ42_012230, APZ42_017133, APZ42_020574, APZ42_011832, APZ42_019770, APZ42_001738, APZ42_028438, APZ42_028402, APZ42_027787, APZ42_012228, APZ42_011188, APZ42_009531, APZ42_002929, APZ42_002653, APZ42_034036, APZ42_033013, APZ42_031847, APZ42_028625, APZ42_026978, APZ42_026971, APZ42_026714, APZ42_025445, APZ42_021655, APZ42_017519, APZ42_017651, APZ42_016584, APZ42_016583, APZ42_016271, APZ42_016244 -> Mixed, incl. SecA motor DEAD, and Glycoside hydrolase/deacetylase, beta/alpha-barrel
APZ42_014843, APZ42_012230, APZ42_020574, APZ42_011832, APZ42_019770, APZ42_001738, APZ42_028438, APZ42_028402, APZ42_027787, APZ42_012228, APZ42_011188, APZ42_009531, APZ42_002653, APZ42_034036, APZ42_031847, APZ42_028625, APZ42_026978, APZ42_026971, APZ42_026714, APZ42_025445, APZ42_021655, APZ42_016584, APZ42_016583, APZ42_016271, APZ42_016244 -> Mixed, incl. Glycoside hydrolase/deacetylase, beta/alpha-barrel, and SecA motor DEAD
APZ42_014843, APZ42_012230, APZ42_020574, APZ42_011832, APZ42_019770, APZ42_001738, APZ42_028438, APZ42_028402, APZ42_027787, APZ42_012228, APZ42_011188, APZ42_002653, APZ42_034036, APZ42_028625, APZ42_026978, APZ42_026971, APZ42_026714, APZ42_025445, APZ42_021655, APZ42_016583 -> Mixed, incl. Glycoside hydrolase/deacetylase, beta/alpha-barrel, and SecA motor DEAD
APZ42_012230, APZ42_020574, APZ42_011832, APZ42_001738, APZ42_028438, APZ42_028402, APZ42_002653, APZ42_026978, APZ42_026971, APZ42_026714, APZ42_025445, APZ42_021655 -> Mixed, incl. Macroglobulin domain, and Glycoside hydrolase/deacetylase, beta/alpha-barrel
APZ42_012230, APZ42_001738, APZ42_028438, APZ42_026971, APZ42_025445, APZ42_021655 -> Mixed, incl. Alpha-macroglobulin-like, TED domain, and Immunoglobulin domain
APZ42_014843, APZ42_019770, APZ42_027787, APZ42_012228, APZ42_011188, APZ42_016583 -> Mixed, incl. Lipoprotein particle receptor activity, and NodB homology domain
APZ42_033654, APZ42_034450, APZ42_011481, APZ42_028862, APZ42_025279 -> Mixed, incl. Myosin VI binding, and Class I myosin, motor domain
APZ42_017284, APZ42_016316, APZ42_013053, APZ42_029600, APZ42_032457, APZ42_025990, APZ42_029203, APZ42_017400, APZ42_024722, APZ42_029211, APZ42_032450, APZ42_033655, APZ42_020243, APZ42_015850, APZ42_014500, APZ42_013565, APZ42_013126, APZ42_013127, APZ42_008509, APZ42_005292, APZ42_002834, APZ42_000612, APZ42_034412, APZ42_032470, APZ42_029599, APZ42_027988, APZ42_025922, APZ42_024525, APZ42_022764, APZ42_022788, APZ42_021978, APZ42_019499, APZ42_017404 -> Tetraspanin, EC2 domain superfamily, and CD36 family
APZ42_017284, APZ42_013053, APZ42_029600, APZ42_032457, APZ42_025990, APZ42_017400, APZ42_024722, APZ42_029211, APZ42_032450, APZ42_033655, APZ42_020243, APZ42_015850, APZ42_013565, APZ42_013126, APZ42_013127, APZ42_008509, APZ42_005292, APZ42_000612, APZ42_034412, APZ42_032470, APZ42_029599, APZ42_025922, APZ42_024525, APZ42_022764, APZ42_022788, APZ42_021978, APZ42_019499, APZ42_017404 -> Tetraspanin, EC2 domain superfamily, and CD36 family
APZ42_029600, APZ42_032457, APZ42_025990, APZ42_017400, APZ42_024722, APZ42_029211, APZ42_032450, APZ42_020243, APZ42_013565, APZ42_013126, APZ42_013127, APZ42_008509, APZ42_005292, APZ42_000612, APZ42_032470, APZ42_029599, APZ42_025922, APZ42_024525, APZ42_022764, APZ42_021978, APZ42_019499, APZ42_017404 -> Tetraspanin, EC2 domain superfamily, and CD36 family
APZ42_029600, APZ42_032457, APZ42_017400, APZ42_029211, APZ42_032450, APZ42_013565, APZ42_013126, APZ42_013127, APZ42_005292, APZ42_032470, APZ42_029599, APZ42_025922, APZ42_022764, APZ42_021978, APZ42_017404 -> CD36 family, and Tetraspanin, EC2 domain superfamily
APZ42_032457, APZ42_032450, APZ42_013565, APZ42_013126, APZ42_013127, APZ42_022764 -> CD36 family, and Platelet sensitization by LDL
APZ42_029600, APZ42_017400, APZ42_029211, APZ42_032470, APZ42_029599, APZ42_021978 -> CD36 family, and Tetraspanin, EC2 domain superfamily
APZ42_014452, APZ42_015618, APZ42_017416, APZ42_031731, APZ42_022295, APZ42_018132, APZ42_024200, APZ42_032316, APZ42_014596, APZ42_032372, APZ42_032307, APZ42_002931, APZ42_022416, APZ42_019921, APZ42_019977, APZ42_019139, APZ42_019958, APZ42_026241, APZ42_026417, APZ42_015832, APZ42_015829, APZ42_014232, APZ42_013130, APZ42_013134, APZ42_012035, APZ42_011036, APZ42_000652, APZ42_032339, APZ42_030441, APZ42_029966, APZ42_029542, APZ42_027008, APZ42_025854, APZ42_024857, APZ42_024507, APZ42_024514, APZ42_024459, APZ42_023798, APZ42_023829, APZ42_024029, APZ42_023063, APZ42_022186, APZ42_021685, APZ42_020280, APZ42_020123, APZ42_020116, APZ42_020156, APZ42_020225, APZ42_019402, APZ42_019443, APZ42_019579, APZ42_019289, APZ42_019319, APZ42_018316, APZ42_016447 -> Transmembrane receptor protein tyrosine kinase activity, and Tie2 Signaling
APZ42_034345, APZ42_026327, APZ42_017463, APZ42_012878, APZ42_013793, APZ42_016713, APZ42_030357, APZ42_021979, APZ42_030487, APZ42_027249, EOG090X0272, APZ42_030459, APZ42_026454, APZ42_029139, APZ42_026507, APZ42_013388, APZ42_011840, APZ42_011433, APZ42_007937, APZ42_001106, APZ42_030852, APZ42_030456, APZ42_029772, APZ42_028800, APZ42_028211, APZ42_027879, APZ42_027603, APZ42_024815, APZ42_024585, APZ42_023058, APZ42_022389, APZ42_021982, APZ42_019106, APZ42_018808, APZ42_018952, APZ42_018520, APZ42_017739, APZ42_016204 -> Proteoglycan biosynthetic process, and Positive regulation of fibroblast growth factor receptor signaling pathway
APZ42_034345, APZ42_013793, EOG090X0272, APZ42_030459, APZ42_029139, APZ42_026507, APZ42_013388, APZ42_011433, APZ42_007937, APZ42_001106, APZ42_030456, APZ42_029772, APZ42_028211, APZ42_024815, APZ42_023058, APZ42_022389, APZ42_021982, APZ42_019106, APZ42_018808, APZ42_018952, APZ42_017739, APZ42_016204 -> HS-GAG biosynthesis, and Heparan sulphate 2-O-sulfotransferase
APZ42_034345, EOG090X0272, APZ42_030459, APZ42_029139, APZ42_026507, APZ42_011433, APZ42_007937, APZ42_001106, APZ42_029772, APZ42_028211, APZ42_024815, APZ42_023058, APZ42_022389, APZ42_021982, APZ42_018808, APZ42_018952, APZ42_017739 -> HS-GAG biosynthesis, and Heparan sulphate 2-O-sulfotransferase
